Organism: Salinadaptatus halalkaliphilus. Proteins placed by automatic annotation (unreviewed entries).

Sub-pathway: glycine from L-serine
Step 1 of 1: glycine hydroxymethyltransferase (EC 2.1.2.1). Genes: glyA (D8Y22_04435, A0A4S3TPE9)
  (6R)-5,10-methylene-5,6,7,8-tetrahydrofolate + glycine + H2O = (6S)-5,6,7,8-tetrahydrofolate + L-serine [RHEA:15481]

Pathway: glycine biosynthesis (amino-acid biosynthesis) in Salinadaptatus halalkaliphilus.
